FAD biosynthesis in Helicobacter magdeburgensis

Class: Cofactor biosynthesis. Proteins placed by automatic annotation (unreviewed entries).

Sub-pathway: FAD from FMN
Step 1 of 1: FAD synthase (EC 2.7.7.2); riboflavin kinase (EC 2.7.1.26). Genes: LS74_007370 (A0A4U8SXV6)
  FMN + ATP + H(+) = FAD + diphosphate [RHEA:17237]
  riboflavin + ATP = FMN + ADP + H(+) [RHEA:14357]
